One subsystem of panAsp_v1 (panAsp-GEM), a genome-scale metabolic model of Aspergillus oryzae: 19 reactions.

Boundary reactions, extracellular, closed by default: (S)-malate; 2-oxoglutarate; citrate; fumarate; isocitrate; itaconate; oxalate; oxaloacetate; pyruvate; succinate; acetate; formate; D-galactonate; D-galacturonate; D-gluconate; (R)-lactate; (S)-lactate; tartrate; propionate.

Subsystem: Uptake reactions (Acids)